Organism: Canis familiaris

Inferred computationally, by protein orthology, from the curated human pathway; names of forms and residue numbers follow that pathway's proteins.

Steps (the source gives no order):

Reaction 1: Secretin receptor binds secretin
SCTR [plasma membrane] + SCT [extracellular region] → SCTR:SCT [plasma membrane]
Where:
  SCTR:SCT = complex of SCTR, SCT
PMID: 11060443, 7700244

Reaction 2: Glucagon binds to Glucagon receptor
GCGR [plasma membrane] + GCG(53-81) [extracellular region] → GCGR:GCG(53-81) [plasma membrane]
Enzyme or catalyst: GCGR [plasma membrane], glucagon receptor activity
Where:
  GCGR:GCG(53-81) = complex of GCGR, GCG(53-81)
PMID: 2826231, 11946536, 8144028, 15464082
Leads on, in another pathway, to: Liganded Gq-activating GPCRs bind inactive heterotrimeric Gq

Reaction 3: VIP receptors bind VIP
VIP(125-152) [extracellular region] + VIPR1,VIPR2 [plasma membrane] → VIPR1,VIPR2:VIP(125-152) [plasma membrane]
Where:
  VIPR1,VIPR2 = any of VIPR1, VIPR2
  VIPR1,VIPR2:VIP(125-152) = complex of VIP(125-152), VIPR1,VIPR2
PMID: 3899557, 7811244, 8390245

Reaction 4: Glucagon-like receptor 2 binds GLP2
GCG(146-178) [extracellular region] + GLP2R [plasma membrane] → GLP2R:GCG(146-178) [plasma membrane]
Where:
  GLP2R:GCG(146-178) = complex of GCG(146-178), GLP2R
PMID: 15471943, 9990065, 10322410

Reaction 5: GHRH receptor binds GHRH
GHRH [extracellular region] + GHRHR [plasma membrane] → GHRH receptor:GHRH [plasma membrane]
Where:
  GHRH receptor:GHRH = complex of GHRH, GHRHR
PMID: 6192430, 7680413, 1333056

Reaction 6: GIP receptor binds gastric inhibitory peptide
GIPR [plasma membrane] + GIP(52-93) [extracellular region] → GIPR:GIP(52-93) [plasma membrane]
Where:
  GIPR:GIP(52-93) = complex of GIPR, GIP(52-93)
PMID: 6745415, 10698200, 7589426

Reaction 7: GLP1R binds GLP1
GLP1R:Heterotrimeric G(s):GDP [plasma membrane] + ArgN-GCG(98-127) [extracellular region] → GLP1:GLP1R:Heterotrimeric G(s):GDP [plasma membrane]
Enzyme or catalyst: ArgN-GCG(98-127) [extracellular region], receptor ligand activity
Where:
  GLP1R:Heterotrimeric G(s):GDP = complex of GLP1R, G alpha (s):GDP, G-beta:G-gamma (candidates)
  G alpha (s):GDP = complex of GDP, Gs
  Gs = any of GNAS1
  G-beta:G-gamma (candidates) = complex of G-protein beta subunit, G-protein gamma subunit
  G-protein beta subunit = any of GNB3, GNB4, GNB1, GNB2, GNB5
  G-protein gamma subunit = any of GNGT1, GNG13, GNG2, GNG3, GNG4, A0A8I3RYN2, GNG8, GNGT2, LOC119877015, GNG11
  ArgN-GCG(98-127): with L-arginine amide at 127
  GLP1:GLP1R:Heterotrimeric G(s):GDP = complex of GLP-1:GLP-1R, G alpha (s):GDP, G-beta:G-gamma (candidates)
  GLP-1:GLP-1R = complex of GLP1R, ArgN-GCG(98-127)
PMID: 12034449, 8138058, 18287102, 17306374, 15569269, 17444618, 7589461, 8404634, 19861722, 8405712
Follows, from another pathway: Glucagon-like Peptide 1 is secreted from intestinal L cells

Reaction 8: The PACAP receptor binds PACAP
ADCYAP1(82-129) [extracellular region] + ADCYAP1R1 [plasma membrane] → ADCYAP1R1:ADCYAP1 peptides [plasma membrane]
Where:
  ADCYAP1R1:ADCYAP1 peptides = complex of ADCYAP1(82-129), ADCYAP1R1
PMID: 1739432, 7902709

Genes (31): A0A8I3RYN2, ADCYAP1, ADCYAP1R1, GCG, GCGR, GHRH, GHRHR, GIP, GIPR, GLP1R, GLP2R, GNAS, GNB1, GNB2, GNB3, GNB4, GNB5, GNG11, GNG13, GNG2, GNG3, GNG4, GNG8, GNGT1, GNGT2, LOC119877015, SCT, SCTR, VIP, VIPR1, VIPR2

These steps make up the pathway: Glucagon-type ligand receptors
Reactome R-CFA-420092

Part of: Class B/2 (Secretin family receptors)

PMID: 16174875, 12615957, 12529935